A KEGG organism pathway
Organism: Flavobacterium columnare (Prokaryotes > Bacteria > Bacteroidota > Flavobacterium)
Genes are placed on KEGG's reference pathway by orthology. The organism may not use every step.

[Interactions and regulation (reference wiring, genes placed by orthology)]
  beta-Lactam antibiotics inhibits FCOL_08470 [mrcA], FCOL_04175 [mrdA], FCOL_03860 [ftsI] and FCOL_00885 [tolC]/FCOL_09630 [tolC]/FCOL_04560 [tolC].
  beta-Lactam antibiotics activates FCOL_06815 [blaR1].
  FCOL_06815 [blaR1] inhibits FCOL_06810 [blaI].

[Genes]
  FCOL_06815: antirepressor [K02172]
  FCOL_06810: CopY family transcriptional regulator [K02171]
  FCOL_00885: putative outer membrane efflux protein [K12340]
  FCOL_09630: outer membrane efflux protein precursor [K12340]
  FCOL_04560: putative outer membrane transport/efflux protein [K12340]
  FCOL_08470: penicillin-binding protein 1A [K05366; EC 2.4.99.28, 3.4.16.4]
  FCOL_04175: penicillin-binding protein 2 [K05515; EC 3.4.16.4]
  FCOL_03860: peptidoglycan glycosyltransferase FtsI precursor [K03587; EC 3.4.16.4]

The pathway described above: beta-Lactam resistance - Flavobacterium columnare
KEGG pathway fco01501
Class: Human Diseases > Drug resistance: antimicrobial
